MapMan bin: Chromatin organisation > post-translational histone modification > histone acetylation > HD1-type histone deacetylase family > class-I histone deacetylase activities > HHP1-HDA6 histone deacetylation complex
Species: Cucumis sativus
Database: MapMan bin assignment (MapMan store resource 536)
Identifier: 12.3.2.3.1.3
Parent bin: Chromatin organisation > post-translational histone modification > histone acetylation > HD1-type histone deacetylase family > class-I histone deacetylase activities
Child terms with annotated genes: Chromatin organisation > post-translational histone modification > histone acetylation > HD1-type histone deacetylase family > class-I histone deacetylase activities > HHP1-HDA6 histone deacetylation complex > component HHP1 (2); Chromatin organisation > post-translational histone modification > histone acetylation > HD1-type histone deacetylase family > class-I histone deacetylase activities > HHP1-HDA6 histone deacetylation complex > deacetylase component (HDA6) (1); Chromatin organisation > post-translational histone modification > histone acetylation > HD1-type histone deacetylase family > class-I histone deacetylase activities > HHP1-HDA6 histone deacetylation complex > component MBD1/4 (1); Chromatin organisation > post-translational histone modification > histone acetylation > HD1-type histone deacetylase family > class-I histone deacetylase activities > HHP1-HDA6 histone deacetylation complex > component MBD2 (1); Chromatin organisation > post-translational histone modification > histone acetylation > HD1-type histone deacetylase family > class-I histone deacetylase activities > HHP1-HDA6 histone deacetylation complex > component SANT (2)

Chromatin organisation > post-translational histone modification > histone acetylation > HD1-type histone deacetylase family > class-I histone deacetylase activities > HHP1-HDA6 histone deacetylation complex > component HHP1 (2):
csav3_1g033670, csav3_5g006910

Chromatin organisation > post-translational histone modification > histone acetylation > HD1-type histone deacetylase family > class-I histone deacetylase activities > HHP1-HDA6 histone deacetylation complex > deacetylase component (HDA6) (1):
- csav3_1g001190

Chromatin organisation > post-translational histone modification > histone acetylation > HD1-type histone deacetylase family > class-I histone deacetylase activities > HHP1-HDA6 histone deacetylation complex > component MBD1/4 (1):
- csav3_7g028470

Chromatin organisation > post-translational histone modification > histone acetylation > HD1-type histone deacetylase family > class-I histone deacetylase activities > HHP1-HDA6 histone deacetylation complex > component MBD2 (1):
csav3_2g009010

Chromatin organisation > post-translational histone modification > histone acetylation > HD1-type histone deacetylase family > class-I histone deacetylase activities > HHP1-HDA6 histone deacetylation complex > component SANT (2):
- csav3_3g014540
- csav3_6g017280
